Fatty acid biosynthesis - Candidatus Kinetoplastidibacterium stringomonadis
KEGG pathway kon00061
Organism: Candidatus Kinetoplastidibacterium stringomonadis (Prokaryotes > Bacteria > Betaproteobacteria > Kinetoplastidibacterium)
Genes are placed on KEGG's reference pathway by orthology. The organism may not use every step.
Class: Metabolism > Lipid metabolism

Fatty acid biosynthesis, elongation (module M00083, complete in this genome):
1) Acetyl-[acyl-carrier protein] + Malonyl-[acyl-carrier protein] => Acetoacetyl-[acp]. Acetyl-[acyl-carrier protein] + Malonyl-[acyl-carrier protein] <=> Acetoacetyl-[acp] + CO2 + Acyl-carrier protein (R04355, EC 2.3.1.179). Catalysed by 3-oxoacyl-[acyl-carrier-protein] synthase II: CONE_0706.
2) Acetoacetyl-[acp] <=> (3R)-3-Hydroxybutanoyl-[acyl-carrier protein]. (3R)-3-Hydroxybutanoyl-[acyl-carrier protein] + NADP+ <=> Acetoacetyl-[acp] + NADPH + H+ (R04533, EC 1.1.1.100). Catalysed by 3-oxoacyl-[acyl-carrier protein] reductase: CONE_0708.
3) (3R)-3-Hydroxybutanoyl-[acyl-carrier protein] <=> But-2-enoyl-[acyl-carrier protein]. (3R)-3-Hydroxybutanoyl-[acyl-carrier protein] <=> But-2-enoyl-[acyl-carrier protein] + H2O (R04428, EC 4.2.1.59). Catalysed by 3-hydroxyacyl-[acyl-carrier-protein] dehydratase: CONE_0561.
4) But-2-enoyl-[acyl-carrier protein] <=> Butyryl-[acp]. Butyryl-[acp] + NAD+ <=> But-2-enoyl-[acyl-carrier protein] + NADH + H+ (R04429, EC 1.3.1.9). Catalysed by enoyl-[acyl-carrier protein] reductase I: CONE_0022. Alternatively: Butyryl-[acp] + NADP+ <=> But-2-enoyl-[acyl-carrier protein] + NADPH + H+ (R04430, EC 1.3.1.10). Catalysed by enoyl-[acyl-carrier protein] reductase I: CONE_0022.
5) Butyryl-[acp] + Malonyl-[acyl-carrier protein] => 3-Oxohexanoyl-[acp]. Butyryl-[acp] + Malonyl-[acyl-carrier protein] <=> 3-Oxohexanoyl-[acp] + CO2 + Acyl-carrier protein (R04952, EC 2.3.1.179). Catalysed by 3-oxoacyl-[acyl-carrier-protein] synthase II: CONE_0706.
6) 3-Oxohexanoyl-[acp] <=> (3R)-3-Hydroxyhexanoyl-[acyl-carrier protein]. (3R)-3-Hydroxyhexanoyl-[acyl-carrier protein] + NADP+ <=> 3-Oxohexanoyl-[acp] + NADPH + H+ (R04953, EC 1.1.1.100). Catalysed by 3-oxoacyl-[acyl-carrier protein] reductase: CONE_0708.
7) (3R)-3-Hydroxyhexanoyl-[acyl-carrier protein] <=> trans-Hex-2-enoyl-[acp]. (3R)-3-Hydroxyhexanoyl-[acyl-carrier protein] <=> trans-Hex-2-enoyl-[acp] + H2O (R04954, EC 4.2.1.59). Catalysed by 3-hydroxyacyl-[acyl-carrier-protein] dehydratase: CONE_0561.
8) trans-Hex-2-enoyl-[acp] <=> Hexanoyl-[acp]. Hexanoyl-[acp] + NAD+ <=> trans-Hex-2-enoyl-[acp] + NADH + H+ (R04955, EC 1.3.1.9). Catalysed by enoyl-[acyl-carrier protein] reductase I: CONE_0022. Alternatively: Hexanoyl-[acp] + NADP+ <=> trans-Hex-2-enoyl-[acp] + NADPH + H+ (R04956, EC 1.3.1.10). Catalysed by enoyl-[acyl-carrier protein] reductase I: CONE_0022.
9) Hexanoyl-[acp] + Malonyl-[acyl-carrier protein] => 3-Oxooctanoyl-[acp]. Hexanoyl-[acp] + Malonyl-[acyl-carrier protein] <=> 3-Oxooctanoyl-[acp] + CO2 + Acyl-carrier protein (R04957, EC 2.3.1.179). Catalysed by 3-oxoacyl-[acyl-carrier-protein] synthase II: CONE_0706.
10) 3-Oxooctanoyl-[acp] <=> (3R)-3-Hydroxyoctanoyl-[acyl-carrier protein]. (3R)-3-Hydroxyoctanoyl-[acyl-carrier protein] + NADP+ <=> 3-Oxooctanoyl-[acp] + NADPH + H+ (R04536, EC 1.1.1.100). Catalysed by 3-oxoacyl-[acyl-carrier protein] reductase: CONE_0708.
11) (3R)-3-Hydroxyoctanoyl-[acyl-carrier protein] <=> trans-Oct-2-enoyl-[acp]. (3R)-3-Hydroxyoctanoyl-[acyl-carrier protein] <=> trans-Oct-2-enoyl-[acp] + H2O (R04537, EC 4.2.1.59). Catalysed by 3-hydroxyacyl-[acyl-carrier-protein] dehydratase: CONE_0561.
12) trans-Oct-2-enoyl-[acp] <=> Octanoyl-[acp]. Octanoyl-[acp] + NAD+ <=> trans-Oct-2-enoyl-[acp] + NADH + H+ (R04958, EC 1.3.1.9). Catalysed by enoyl-[acyl-carrier protein] reductase I: CONE_0022. Alternatively: Octanoyl-[acp] + NADP+ <=> trans-Oct-2-enoyl-[acp] + NADPH + H+ (R04959, EC 1.3.1.10). Catalysed by enoyl-[acyl-carrier protein] reductase I: CONE_0022.
13) Octanoyl-[acp] + Malonyl-[acyl-carrier protein] => 3-Oxodecanoyl-[acp]. Octanoyl-[acp] + Malonyl-[acyl-carrier protein] <=> 3-Oxodecanoyl-[acp] + CO2 + Acyl-carrier protein (R04960, EC 2.3.1.179). Catalysed by 3-oxoacyl-[acyl-carrier-protein] synthase II: CONE_0706.
14) 3-Oxodecanoyl-[acp] <=> (3R)-3-Hydroxydecanoyl-[acyl-carrier protein]. (3R)-3-Hydroxydecanoyl-[acyl-carrier protein] + NADP+ <=> 3-Oxodecanoyl-[acp] + NADPH (R04534, EC 1.1.1.100). Catalysed by 3-oxoacyl-[acyl-carrier protein] reductase: CONE_0708.
15) (3R)-3-Hydroxydecanoyl-[acyl-carrier protein] <=> trans-Dec-2-enoyl-[acp]. (3R)-3-Hydroxydecanoyl-[acyl-carrier protein] <=> trans-Dec-2-enoyl-[acp] + H2O (R04535, EC 4.2.1.59). Catalysed by 3-hydroxyacyl-[acyl-carrier-protein] dehydratase: CONE_0561.
16) trans-Dec-2-enoyl-[acp] <=> Decanoyl-[acp]. Decanoyl-[acp] + NAD+ <=> trans-Dec-2-enoyl-[acp] + NADH + H+ (R04961, EC 1.3.1.9). Catalysed by enoyl-[acyl-carrier protein] reductase I: CONE_0022. Alternatively: Decanoyl-[acp] + NADP+ <=> trans-Dec-2-enoyl-[acp] + NADPH + H+ (R04962, EC 1.3.1.10). Catalysed by enoyl-[acyl-carrier protein] reductase I: CONE_0022.
17) Decanoyl-[acp] + Malonyl-[acyl-carrier protein] => 3-Oxododecanoyl-[acp]. Decanoyl-[acp] + Malonyl-[acyl-carrier protein] <=> 3-Oxododecanoyl-[acp] + CO2 + Acyl-carrier protein (R04963, EC 2.3.1.179). Catalysed by 3-oxoacyl-[acyl-carrier-protein] synthase II: CONE_0706.
18) 3-Oxododecanoyl-[acp] <=> (3R)-3-Hydroxydodecanoyl-[acyl-carrier protein]. (3R)-3-Hydroxydodecanoyl-[acyl-carrier protein] + NADP+ <=> 3-Oxododecanoyl-[acp] + NADPH + H+ (R04964, EC 1.1.1.100). Catalysed by 3-oxoacyl-[acyl-carrier protein] reductase: CONE_0708.
19) (3R)-3-Hydroxydodecanoyl-[acyl-carrier protein] <=> trans-Dodec-2-enoyl-[acp]. (3R)-3-Hydroxydodecanoyl-[acyl-carrier protein] <=> trans-Dodec-2-enoyl-[acp] + H2O (R04965, EC 4.2.1.59). Catalysed by 3-hydroxyacyl-[acyl-carrier-protein] dehydratase: CONE_0561.
20) trans-Dodec-2-enoyl-[acp] <=> Dodecanoyl-[acyl-carrier protein]. Dodecanoyl-[acyl-carrier protein] + NAD+ <=> trans-Dodec-2-enoyl-[acp] + NADH + H+ (R04724, EC 1.3.1.9). Catalysed by enoyl-[acyl-carrier protein] reductase I: CONE_0022. Alternatively: Dodecanoyl-[acyl-carrier protein] + NADP+ <=> trans-Dodec-2-enoyl-[acp] + NADPH + H+ (R04725, EC 1.3.1.10). Catalysed by enoyl-[acyl-carrier protein] reductase I: CONE_0022.
21) Dodecanoyl-[acyl-carrier protein] + Malonyl-[acyl-carrier protein] => 3-Oxotetradecanoyl-[acp]. Dodecanoyl-[acyl-carrier protein] + Malonyl-[acyl-carrier protein] <=> 3-Oxotetradecanoyl-[acp] + CO2 + Acyl-carrier protein (R04726, EC 2.3.1.179). Catalysed by 3-oxoacyl-[acyl-carrier-protein] synthase II: CONE_0706.
22) 3-Oxotetradecanoyl-[acp] <=> (3R)-3-Hydroxytetradecanoyl-[acyl-carrier protein]. (3R)-3-Hydroxytetradecanoyl-[acyl-carrier protein] + NADP+ <=> 3-Oxotetradecanoyl-[acp] + NADPH + H+ (R04566, EC 1.1.1.100). Catalysed by 3-oxoacyl-[acyl-carrier protein] reductase: CONE_0708.
23) (3R)-3-Hydroxytetradecanoyl-[acyl-carrier protein] <=> trans-Tetradec-2-enoyl-[acp]. (3R)-3-Hydroxytetradecanoyl-[acyl-carrier protein] <=> trans-Tetradec-2-enoyl-[acp] + H2O (R04568, EC 4.2.1.59). Catalysed by 3-hydroxyacyl-[acyl-carrier-protein] dehydratase: CONE_0561.
24) trans-Tetradec-2-enoyl-[acp] <=> Tetradecanoyl-[acp]. Tetradecanoyl-[acp] + NAD+ <=> trans-Tetradec-2-enoyl-[acp] + NADH + H+ (R04966, EC 1.3.1.9). Catalysed by enoyl-[acyl-carrier protein] reductase I: CONE_0022. Alternatively: Tetradecanoyl-[acp] + NADP+ <=> trans-Tetradec-2-enoyl-[acp] + NADPH + H+ (R04967, EC 1.3.1.10). Catalysed by enoyl-[acyl-carrier protein] reductase I: CONE_0022.
25) Tetradecanoyl-[acp] + Malonyl-[acyl-carrier protein] => 3-Oxohexadecanoyl-[acp]. Tetradecanoyl-[acp] + Malonyl-[acyl-carrier protein] <=> 3-Oxohexadecanoyl-[acp] + CO2 + Acyl-carrier protein (R04968, EC 2.3.1.179). Catalysed by 3-oxoacyl-[acyl-carrier-protein] synthase II: CONE_0706.
26) 3-Oxohexadecanoyl-[acp] <=> (3R)-3-Hydroxypalmitoyl-[acyl-carrier protein]. (3R)-3-Hydroxypalmitoyl-[acyl-carrier protein] + NADP+ <=> 3-Oxohexadecanoyl-[acp] + NADPH + H+ (R04543, EC 1.1.1.100). Catalysed by 3-oxoacyl-[acyl-carrier protein] reductase: CONE_0708.
27) (3R)-3-Hydroxypalmitoyl-[acyl-carrier protein] <=> trans-Hexadec-2-enoyl-[acp]. (3R)-3-Hydroxypalmitoyl-[acyl-carrier protein] <=> trans-Hexadec-2-enoyl-[acp] + H2O (R04544, EC 4.2.1.59). Catalysed by 3-hydroxyacyl-[acyl-carrier-protein] dehydratase: CONE_0561.
28) trans-Hexadec-2-enoyl-[acp] <=> Hexadecanoyl-[acp]. Hexadecanoyl-[acp] + NAD+ <=> trans-Hexadec-2-enoyl-[acp] + NADH + H+ (R04969, EC 1.3.1.9). Catalysed by enoyl-[acyl-carrier protein] reductase I: CONE_0022. Alternatively: Hexadecanoyl-[acp] + NADP+ <=> trans-Hexadec-2-enoyl-[acp] + NADPH + H+ (R04970, EC 1.3.1.10). Catalysed by enoyl-[acyl-carrier protein] reductase I: CONE_0022.

Fatty acid biosynthesis, initiation (module M00082, complete in this genome):
1) Acetyl-CoA <=> Malonyl-CoA. ATP + Acetyl-CoA + HCO3- <=> ADP + Orthophosphate + Malonyl-CoA (R00742, EC 6.4.1.2). Catalysed by acetyl-CoA carboxylase, biotin carboxylase subunit: CONE_0043; acetyl-CoA carboxylase carboxyl transferase subunit alpha: CONE_0382; acetyl-CoA carboxylase carboxyl transferase subunit beta: CONE_0719; acetyl-CoA carboxylase biotin carboxyl carrier protein: CONE_0044.
2) Malonyl-CoA => Malonyl-[acyl-carrier protein]. Malonyl-CoA + Acyl-carrier protein <=> CoA + Malonyl-[acyl-carrier protein] (R01626, EC 2.3.1.39). Catalysed by [acyl-carrier-protein] S-malonyltransferase: CONE_0709.
3) From the substrate of step 1: Acetyl-CoA => Acetyl-[acyl-carrier protein]. Reaction R01624. No gene is listed for this step.
4) Acetyl-[acyl-carrier protein] + Malonyl-[acyl-carrier protein] => Acetoacetyl-[acp]. Reaction R04355 (CONE_0706), as in step 1 of module M00083.
Alternative to steps 3-4: Acetyl-CoA + Malonyl-[acyl-carrier protein] => Acetoacetyl-[acp]. Acetyl-CoA + Malonyl-[acyl-carrier protein] <=> Acetoacetyl-[acp] + CoA + CO2 (R10707, EC 2.3.1.180). Catalysed by 3-oxoacyl-[acyl-carrier-protein] synthase III: CONE_0710.

Further reactions:
Acyl-[acyl-carrier protein] + Malonyl-[acyl-carrier protein] => 3-Oxoacyl-[acyl-carrier protein]. Acyl-[acyl-carrier protein] + Malonyl-[acyl-carrier protein] <=> 3-Oxoacyl-[acyl-carrier protein] + CO2 + Acyl-carrier protein (R02768, EC 2.3.1.179). Catalysed by 3-oxoacyl-[acyl-carrier-protein] synthase II: CONE_0706.
3-Oxoacyl-[acyl-carrier protein] <=> (3R)-3-Hydroxyacyl-[acyl-carrier protein]. (3R)-3-Hydroxyacyl-[acyl-carrier protein] + NADP+ <=> 3-Oxoacyl-[acyl-carrier protein] + NADPH + H+ (R02767, EC 1.1.1.100). Catalysed by 3-oxoacyl-[acyl-carrier protein] reductase: CONE_0708.
(3R)-3-Hydroxyacyl-[acyl-carrier protein] <=> trans-2,3-Dehydroacyl-[acyl-carrier protein]. (3R)-3-Hydroxyacyl-[acyl-carrier protein] <=> trans-2,3-Dehydroacyl-[acyl-carrier protein] + H2O (R10208, EC 4.2.1.59). Catalysed by 3-hydroxyacyl-[acyl-carrier-protein] dehydratase: CONE_0561.
trans-2,3-Dehydroacyl-[acyl-carrier protein] <=> Acyl-[acyl-carrier protein]. Acyl-[acyl-carrier protein] + NAD+ <=> trans-2,3-Dehydroacyl-[acyl-carrier protein] + NADH + H+ (R01403, EC 1.3.1.9). Catalysed by enoyl-[acyl-carrier protein] reductase I: CONE_0022.
trans-2,3-Dehydroacyl-[acyl-carrier protein] <=> Acyl-[acyl-carrier protein]. Acyl-[acyl-carrier protein] + NADP+ <=> trans-2,3-Dehydroacyl-[acyl-carrier protein] + NADPH + H+ (R01404, EC 1.3.1.10). Catalysed by enoyl-[acyl-carrier protein] reductase I: CONE_0022.
Hexadecanoyl-[acp] + Malonyl-[acyl-carrier protein] => 3-Oxostearoyl-[acp]. Hexadecanoyl-[acp] + Malonyl-[acyl-carrier protein] <=> 3-Oxostearoyl-[acp] + Acyl-carrier protein + CO2 (R07762, EC 2.3.1.179). Catalysed by 3-oxoacyl-[acyl-carrier-protein] synthase II: CONE_0706.
3-Oxostearoyl-[acp] <=> (3R)-3-Hydroxyoctadecanoyl-[acyl-carrier protein]. 3-Oxostearoyl-[acp] + NADPH + H+ <=> (3R)-3-Hydroxyoctadecanoyl-[acyl-carrier protein] + NADP+ (R07763, EC 1.1.1.100). Catalysed by 3-oxoacyl-[acyl-carrier protein] reductase: CONE_0708.
(3R)-3-Hydroxyoctadecanoyl-[acyl-carrier protein] <=> (2E)-Octadecenoyl-[acp]. (3R)-3-Hydroxyoctadecanoyl-[acyl-carrier protein] <=> (2E)-Octadecenoyl-[acp] + H2O (R07764, EC 2.3.1.-, 4.2.1.-). Catalysed by 3-hydroxyacyl-[acyl-carrier-protein] dehydratase: CONE_0561.
(2E)-Octadecenoyl-[acp] <=> Octadecanoyl-[acyl-carrier protein]. (2E)-Octadecenoyl-[acp] + NADH + H+ <=> Octadecanoyl-[acyl-carrier protein] + NAD+ (R07765, EC 1.3.1.9). Catalysed by enoyl-[acyl-carrier protein] reductase I: CONE_0022.

Other genes on the map:
CONE_0707: acyl carrier protein [K02078]

Modules complete in this genome:
Fatty acid biosynthesis, initiation (M00082)
Fatty acid biosynthesis, elongation (M00083)
